Hyaluronan biosynthesis in Pavo cristatus

Class: Glycan biosynthesis. Proteins placed by automatic annotation (unreviewed entries).

Member: hyaluronan synthase (EC 2.4.1.212). Genes: ENSPSTG00000013734.1 (A0A8C9FT43)
  N-acetyl-beta-D-glucosaminyl-(1->4)-[hyaluronan](n) + UDP-alpha-D-glucuronate = [hyaluronan](n+1) + UDP + H(+) [RHEA:12528]
  [hyaluronan](n) + UDP-N-acetyl-alpha-D-glucosamine = N-acetyl-beta-D-glucosaminyl-(1->4)-[hyaluronan](n) + UDP + H(+) [RHEA:20465]
